One subsystem of EMBL GEMs Actinomyces ruminicola KPR 7B, a genome-scale metabolic model of Actinomyces ruminicola KPR 7B: 4 reactions and 2 genes.
The model file names no subsystems; reactions are grouped by the subsystem or pathway that their identifiers have in BiGG, VMH, KEGG or MetaCyc, so a group may be only a fragment of its pathway.

1. DCTP deaminase, EC 3.5.4.13
   CTP + H+ + H2O -> Ammonium + UTP  (cytosol)
   Genes: WP_092606943.1

2. Pyrimidine-nucleoside phosphorylase (cytosine), EC 2.4.2.2
   Cytosine + Alpha-D-Ribose 1-phosphate -> Cytidine + Phosphate  (cytosol)

3. ITP:cytidine 5'-phosphotransferase, EC 2.7.1.48
   Cytidine + ITP -> CMP + H+ + IDP  (cytosol)
   Genes: WP_092612436.1

4. Uridine kinase (ITP:Uridine), EC 2.7.1.48
   ITP + Uridine -> H+ + IDP + UMP  (cytosol)
   Genes: WP_092612436.1

Genes: WP_092606943.1, WP_092612436.1

Subsystem: Pyrimidine metabolism